Isomerases: intramolecular lyases (EC 5.5) in the metabolic network rhea_CANAL of Candida albicans (strain SC5314 / ATCC MYA-2876) (Yeast)

- inositol-3-phosphate synthase: D-glucose 6-phosphate <=> 1D-myo-inositol 3-phosphate [generic compartment 1]. Genes: INO1. EC 5.5.1.4
